# Fatty acid degradation - Buttiauxella agrestis
KEGG pathway bage00071
Organism: Buttiauxella agrestis (Prokaryotes > Bacteria > Enterobacteria > Buttiauxella)
Derived from the reference map by orthology, which does not show that the pathway is active here.
Only part of this genome's gene assignments is listed here.
Class: Metabolism > Lipid metabolism

beta-Oxidation (module M00087, complete in this genome):
(1) Palmitoyl-CoA => trans-Hexadec-2-enoyl-CoA. Palmitoyl-CoA + FAD <=> trans-Hexadec-2-enoyl-CoA + FADH2 (R01279, EC 1.3.99.-). Catalysed by acyl-CoA dehydrogenase: fadE (BADSM9389_33050).
(2) trans-Hexadec-2-enoyl-CoA <=> (S)-3-Hydroxyhexadecanoyl-CoA. (S)-3-Hydroxyhexadecanoyl-CoA <=> trans-Hexadec-2-enoyl-CoA + H2O (R04738, EC 4.2.1.17). Catalysed by enoyl-CoA hydratase: BADSM9389_21410; 3-hydroxyacyl-CoA dehydrogenase / enoyl-CoA hydratase / 3-hydroxybutyryl-CoA epimerase: fadJ (BADSM9389_12130); 3-hydroxyacyl-CoA dehydrogenase / enoyl-CoA hydratase / 3-hydroxybutyryl-CoA epimerase / enoyl-CoA isomerase: fadB (BADSM9389_39550).
(3) (S)-3-Hydroxyhexadecanoyl-CoA <=> 3-Oxopalmitoyl-CoA. (S)-3-Hydroxyhexadecanoyl-CoA + NAD+ <=> 3-Oxopalmitoyl-CoA + NADH + H+ (R04737, EC 1.1.1.35). Catalysed by 3-hydroxyacyl-CoA dehydrogenase / enoyl-CoA hydratase / 3-hydroxybutyryl-CoA epimerase: fadJ; 3-hydroxyacyl-CoA dehydrogenase / enoyl-CoA hydratase / 3-hydroxybutyryl-CoA epimerase / enoyl-CoA isomerase: fadB.
(4) 3-Oxopalmitoyl-CoA <=> Tetradecanoyl-CoA + Acetyl-CoA. Tetradecanoyl-CoA + Acetyl-CoA <=> CoA + 3-Oxopalmitoyl-CoA (R03991, EC 2.3.1.16). Catalysed by acetyl-CoA acyltransferase: fadI (BADSM9389_12120), BADSM9389_39560.
(5) Tetradecanoyl-CoA => trans-Tetradec-2-enoyl-CoA. Tetradecanoyl-CoA + FAD <=> trans-Tetradec-2-enoyl-CoA + FADH2 (R03990, EC 1.3.99.-). Catalysed by acyl-CoA dehydrogenase: fadE.
(6) trans-Tetradec-2-enoyl-CoA <=> (S)-3-Hydroxytetradecanoyl-CoA. (S)-3-Hydroxytetradecanoyl-CoA <=> trans-Tetradec-2-enoyl-CoA + H2O (R04740, EC 4.2.1.17). Catalysed by enoyl-CoA hydratase: BADSM9389_21410; 3-hydroxyacyl-CoA dehydrogenase / enoyl-CoA hydratase / 3-hydroxybutyryl-CoA epimerase: fadJ; 3-hydroxyacyl-CoA dehydrogenase / enoyl-CoA hydratase / 3-hydroxybutyryl-CoA epimerase / enoyl-CoA isomerase: fadB.
(7) (S)-3-Hydroxytetradecanoyl-CoA <=> 3-Oxotetradecanoyl-CoA. (S)-3-Hydroxytetradecanoyl-CoA + NAD+ <=> 3-Oxotetradecanoyl-CoA + NADH (R04739, EC 1.1.1.35). Catalysed by 3-hydroxyacyl-CoA dehydrogenase / enoyl-CoA hydratase / 3-hydroxybutyryl-CoA epimerase: fadJ; 3-hydroxyacyl-CoA dehydrogenase / enoyl-CoA hydratase / 3-hydroxybutyryl-CoA epimerase / enoyl-CoA isomerase: fadB.
(8) 3-Oxotetradecanoyl-CoA <=> Lauroyl-CoA + Acetyl-CoA. Lauroyl-CoA + Acetyl-CoA <=> CoA + 3-Oxotetradecanoyl-CoA (R03858, EC 2.3.1.16). Catalysed by acetyl-CoA acyltransferase: fadI, BADSM9389_39560.
(9) Lauroyl-CoA => 2-trans-Dodecenoyl-CoA. Lauroyl-CoA + FAD <=> 2-trans-Dodecenoyl-CoA + FADH2 (R03857, EC 1.3.99.-). Catalysed by acyl-CoA dehydrogenase: fadE.
(10) 2-trans-Dodecenoyl-CoA <=> (S)-3-Hydroxydodecanoyl-CoA. (S)-3-Hydroxydodecanoyl-CoA <=> 2-trans-Dodecenoyl-CoA + H2O (R04170, EC 4.2.1.17). Catalysed by enoyl-CoA hydratase: BADSM9389_21410; 3-hydroxyacyl-CoA dehydrogenase / enoyl-CoA hydratase / 3-hydroxybutyryl-CoA epimerase: fadJ; 3-hydroxyacyl-CoA dehydrogenase / enoyl-CoA hydratase / 3-hydroxybutyryl-CoA epimerase / enoyl-CoA isomerase: fadB.
(11) (S)-3-Hydroxydodecanoyl-CoA <=> 3-Oxododecanoyl-CoA. (S)-3-Hydroxydodecanoyl-CoA + NAD+ <=> 3-Oxododecanoyl-CoA + NADH + H+ (R04741, EC 1.1.1.35). Catalysed by 3-hydroxyacyl-CoA dehydrogenase / enoyl-CoA hydratase / 3-hydroxybutyryl-CoA epimerase: fadJ; 3-hydroxyacyl-CoA dehydrogenase / enoyl-CoA hydratase / 3-hydroxybutyryl-CoA epimerase / enoyl-CoA isomerase: fadB.
(12) 3-Oxododecanoyl-CoA <=> Decanoyl-CoA + Acetyl-CoA. Decanoyl-CoA + Acetyl-CoA <=> CoA + 3-Oxododecanoyl-CoA (R04742, EC 2.3.1.16). Catalysed by acetyl-CoA acyltransferase: fadI, BADSM9389_39560.
(13) Decanoyl-CoA => trans-Dec-2-enoyl-CoA. Decanoyl-CoA + FAD <=> trans-Dec-2-enoyl-CoA + FADH2 (R04754, EC 1.3.99.-). Catalysed by acyl-CoA dehydrogenase: fadE.
(14) trans-Dec-2-enoyl-CoA <=> (S)-Hydroxydecanoyl-CoA. (S)-Hydroxydecanoyl-CoA <=> trans-Dec-2-enoyl-CoA + H2O (R04744, EC 4.2.1.17). Catalysed by enoyl-CoA hydratase: BADSM9389_21410; 3-hydroxyacyl-CoA dehydrogenase / enoyl-CoA hydratase / 3-hydroxybutyryl-CoA epimerase: fadJ; 3-hydroxyacyl-CoA dehydrogenase / enoyl-CoA hydratase / 3-hydroxybutyryl-CoA epimerase / enoyl-CoA isomerase: fadB.
(15) (S)-Hydroxydecanoyl-CoA <=> 3-Oxodecanoyl-CoA. Reaction R04743.
(16) 3-Oxodecanoyl-CoA <=> Octanoyl-CoA + Acetyl-CoA. Octanoyl-CoA + Acetyl-CoA <=> CoA + 3-Oxodecanoyl-CoA (R03778, EC 2.3.1.16). Catalysed by acetyl-CoA acyltransferase: fadI, BADSM9389_39560.
(17) Octanoyl-CoA => trans-Oct-2-enoyl-CoA. Octanoyl-CoA + FAD <=> trans-Oct-2-enoyl-CoA + FADH2 (R03777, EC 1.3.99.-). Catalysed by acyl-CoA dehydrogenase: fadE.
(18) trans-Oct-2-enoyl-CoA <=> (S)-3-Hydroxyoctanoyl-CoA. (S)-3-Hydroxyoctanoyl-CoA <=> trans-Oct-2-enoyl-CoA + H2O (R04746, EC 4.2.1.17). Catalysed by enoyl-CoA hydratase: BADSM9389_21410; 3-hydroxyacyl-CoA dehydrogenase / enoyl-CoA hydratase / 3-hydroxybutyryl-CoA epimerase: fadJ; 3-hydroxyacyl-CoA dehydrogenase / enoyl-CoA hydratase / 3-hydroxybutyryl-CoA epimerase / enoyl-CoA isomerase: fadB.
(19) (S)-3-Hydroxyoctanoyl-CoA <=> 3-Oxooctanoyl-CoA. (S)-3-Hydroxyoctanoyl-CoA + NAD+ <=> 3-Oxooctanoyl-CoA + NADH + H+ (R04745, EC 1.1.1.35). Catalysed by 3-hydroxyacyl-CoA dehydrogenase / enoyl-CoA hydratase / 3-hydroxybutyryl-CoA epimerase: fadJ; 3-hydroxyacyl-CoA dehydrogenase / enoyl-CoA hydratase / 3-hydroxybutyryl-CoA epimerase / enoyl-CoA isomerase: fadB.
(20) 3-Oxooctanoyl-CoA <=> Hexanoyl-CoA + Acetyl-CoA. Hexanoyl-CoA + Acetyl-CoA <=> CoA + 3-Oxooctanoyl-CoA (R04747, EC 2.3.1.16). Catalysed by acetyl-CoA acyltransferase: fadI, BADSM9389_39560.
(21) Hexanoyl-CoA => trans-Hex-2-enoyl-CoA. Hexanoyl-CoA + FAD <=> trans-Hex-2-enoyl-CoA + FADH2 (R04751, EC 1.3.99.-). Catalysed by acyl-CoA dehydrogenase: fadE.
(22) trans-Hex-2-enoyl-CoA <=> (S)-Hydroxyhexanoyl-CoA. (S)-Hydroxyhexanoyl-CoA <=> trans-Hex-2-enoyl-CoA + H2O (R04749, EC 4.2.1.17). Catalysed by enoyl-CoA hydratase: BADSM9389_21410; 3-hydroxyacyl-CoA dehydrogenase / enoyl-CoA hydratase / 3-hydroxybutyryl-CoA epimerase: fadJ; 3-hydroxyacyl-CoA dehydrogenase / enoyl-CoA hydratase / 3-hydroxybutyryl-CoA epimerase / enoyl-CoA isomerase: fadB.
(23) (S)-Hydroxyhexanoyl-CoA <=> 3-Oxohexanoyl-CoA. (S)-Hydroxyhexanoyl-CoA + NAD+ <=> 3-Oxohexanoyl-CoA + NADH + H+ (R04748, EC 1.1.1.35). Catalysed by 3-hydroxyacyl-CoA dehydrogenase / enoyl-CoA hydratase / 3-hydroxybutyryl-CoA epimerase: fadJ; 3-hydroxyacyl-CoA dehydrogenase / enoyl-CoA hydratase / 3-hydroxybutyryl-CoA epimerase / enoyl-CoA isomerase: fadB.
(24) 3-Oxohexanoyl-CoA <=> Butanoyl-CoA + Acetyl-CoA. Acetyl-CoA + Butanoyl-CoA <=> CoA + 3-Oxohexanoyl-CoA (R01177, EC 2.3.1.16, 2.3.1.9). Catalysed by acetyl-CoA C-acetyltransferase: BADSM9389_08280; acetyl-CoA acyltransferase: fadI, BADSM9389_39560.
(25) Butanoyl-CoA => Crotonoyl-CoA. Butanoyl-CoA + FAD <=> FADH2 + Crotonoyl-CoA (R01175, EC 1.3.99.-). Catalysed by acyl-CoA dehydrogenase: fadE.
(26) Crotonoyl-CoA <=> (S)-3-Hydroxybutanoyl-CoA. (S)-3-Hydroxybutanoyl-CoA <=> Crotonoyl-CoA + H2O (R03026, EC 4.2.1.17). Catalysed by enoyl-CoA hydratase: BADSM9389_21410; 3-hydroxyacyl-CoA dehydrogenase / enoyl-CoA hydratase / 3-hydroxybutyryl-CoA epimerase: fadJ; 3-hydroxyacyl-CoA dehydrogenase / enoyl-CoA hydratase / 3-hydroxybutyryl-CoA epimerase / enoyl-CoA isomerase: fadB.
(27) (S)-3-Hydroxybutanoyl-CoA <=> Acetoacetyl-CoA. (S)-3-Hydroxybutanoyl-CoA + NAD+ <=> Acetoacetyl-CoA + NADH + H+ (R01975, EC 1.1.1.35). Catalysed by 3-hydroxyacyl-CoA dehydrogenase / enoyl-CoA hydratase / 3-hydroxybutyryl-CoA epimerase: fadJ; 3-hydroxyacyl-CoA dehydrogenase / enoyl-CoA hydratase / 3-hydroxybutyryl-CoA epimerase / enoyl-CoA isomerase: fadB.
(28) Acetoacetyl-CoA <=> Acetyl-CoA. 2 Acetyl-CoA <=> CoA + Acetoacetyl-CoA (R00238, EC 2.3.1.16, 2.3.1.9). Catalysed by acetyl-CoA C-acetyltransferase: BADSM9389_08280; acetyl-CoA acyltransferase: fadI, BADSM9389_39560.

Further reactions:
  Hexadecanoic acid <=> Palmitoyl-CoA. ATP + Hexadecanoic acid + CoA <=> AMP + Palmitoyl-CoA + Diphosphate (R01280, EC 6.2.1.3). Catalysed by long-chain-fatty-acid---CoA ligase: BADSM9389_18090.
  (S)-3-Hydroxybutanoyl-CoA <=> (R)-3-Hydroxybutanoyl-CoA (R03276, EC 5.1.2.3). Catalysed by 3-hydroxyacyl-CoA dehydrogenase / enoyl-CoA hydratase / 3-hydroxybutyryl-CoA epimerase: fadJ; 3-hydroxyacyl-CoA dehydrogenase / enoyl-CoA hydratase / 3-hydroxybutyryl-CoA epimerase / enoyl-CoA isomerase: fadB.
  Acyl-carrier protein + Long-chain fatty acid <=> Long-chain acyl-[acyl-carrier protein]. ATP + Long-chain fatty acid + Acyl-carrier protein <=> AMP + Diphosphate + Long-chain acyl-[acyl-carrier protein] (R01406, EC 6.2.1.20). Catalysed by acyl-[acyl-carrier-protein]-phospholipid O-acyltransferase / long-chain-fatty-acid--[acyl-carrier-protein] ligase: BADSM9389_08550.
  cis,cis-3,6-Dodecadienoyl-CoA <=> trans,cis-Lauro-2,6-dienoyl-CoA (R04756, EC 5.3.3.8). Catalysed by 3-hydroxyacyl-CoA dehydrogenase / enoyl-CoA hydratase / 3-hydroxybutyryl-CoA epimerase / enoyl-CoA isomerase: fadB.
  Primary alcohol <=> Aldehyde. Primary alcohol + NAD+ <=> Aldehyde + NADH + H+ (R00623, EC 1.1.1.1). Catalysed by alcohol dehydrogenase: BADSM9389_02220; S-(hydroxymethyl)glutathione dehydrogenase / alcohol dehydrogenase: BADSM9389_20910; acetaldehyde dehydrogenase / alcohol dehydrogenase: BADSM9389_23240; alcohol dehydrogenase, propanol-preferring: BADSM9389_09090.

Modules complete in this genome:
  beta-Oxidation, acyl-CoA synthesis (M00086)
  beta-Oxidation (M00087)
